Carbohydrate-active enzymes of one genome, by CAZy family (locus or protein name [GenBank protein]).
Glycoside Hydrolases (GH) in 40 proteins; GlycosylTransferases (GT) in 42 proteins; Polysaccharide Lyases (PL) in 3 proteins; Carbohydrate Esterases (CE) in 8 proteins; Auxiliary Activitys (AA) in 1 proteins; Carbohydrate-Binding Modules (CBM) in 19 proteins

GH1 (5): BvL003_18790 [QGJ66733.1]; BvL003_19040 (AscB) [QGJ66778.1]; BvL003_01790 (fragment) [QGJ63628.1]; BvL003_09860 [QGJ65101.1]; BvL003_06070 (LacG) [QGJ64385.1]
GH3 (1): BvL003_01090 [QGJ63503.1]
GH4 (3): BvL003_18715 [QGJ66719.1]; BvL003_13935 [QGJ65851.1]; BvL003_04085 [QGJ64036.1]
GH5+CBM3 (1): BvL003_09135 [QGJ64975.1]
GH11 (1): BvL003_17730 [QGJ66535.1]
GH13 (3): BvL003_01555 [QGJ63584.1]; BvL003_14940 [QGJ66011.1]; BvL003_03905 (TreC) [QGJ64002.1]
GH13+CBM26 (1): BvL003_01645 [QGJ63602.1]
GH16 (1): BvL003_18930 [QGJ66759.1]
GH23 (2): BvL003_05780 [QGJ64332.1]; BvL003_09610 [QGJ65055.1]
GH26 (1): BvL003_18805 [QGJ66736.1]
GH30 (2): BvL003_09855 [QGJ65100.1]; BvL003_09155 [QGJ64979.1]
GH32 (3): BvL003_19685 [QGJ66894.1]; BvL003_16710 [QGJ66340.1]; BvL003_18480 [QGJ66677.1]
GH43 (2): BvL003_13250 [QGJ65725.1]; BvL003_19080 [QGJ66786.1]
GH43+CBM6 (1): BvL003_09160 [QGJ67004.1]
GH43+CBM91 (1): BvL003_08810 [QGJ64913.1]
GH46 (1): BvL003_15645 [QGJ66139.1]
GH51 (2): BvL003_13205 [QGJ65717.1]; BvL003_13100 [QGJ65697.1]
GH53 (1): BvL003_06040 [QGJ64379.1]
GH68 (1): BvL003_19680 [QGJ66893.1]
GH73 (3): BvL003_14390 [QGJ65914.1]; BvL003_17315 [QGJ66456.1]; BvL003_14500 [QGJ65931.1]
GH126 (1): BvL003_02230 [QGJ63713.1]
GH171 (1): BvL003_01085 [QGJ63502.1]
GT1 (3): BvL003_09765 [QGJ65084.1]; BvL003_06135 [QGJ64398.1]; BvL003_02965 [QGJ63834.1]
GT2 (16): BvL003_16595 [QGJ66319.1]; BvL003_04250 [QGJ64067.1]; BvL003_16585 [QGJ66317.1]; BvL003_18450 [QGJ66671.1]; BvL003_03695 [QGJ63962.1]; BvL003_14605 [QGJ65950.1]; BvL003_16610 [QGJ66322.1]; BvL003_17215 [QGJ66436.1]; BvL003_06590 [QGJ64485.1]; BvL003_06460 [QGJ64460.1]; BvL003_02245 [QGJ63716.1]; BvL003_17295 [QGJ66452.1]; BvL003_09985 [QGJ65122.1]; BvL003_18420 [QGJ66665.1]; BvL003_03730 [QGJ63969.1]; BvL003_17340 [QGJ66461.1]
GT4 (7): BvL003_16615 [QGJ66323.1]; BvL003_19615 [QGJ66881.1]; BvL003_17210 [QGJ66435.1]; BvL003_19600 [QGJ66878.1]; BvL003_10535 (BshA) [QGJ65218.1]; BvL003_17235 [QGJ66440.1]; BvL003_16605 [QGJ66321.1]
GT8 (1): BvL003_18660 [QGJ66709.1]
GT26 (1): BvL003_17305 [QGJ66454.1]
GT28 (2): BvL003_07640 (MurG) [QGJ64687.1]; BvL003_10235 [QGJ65163.1]
GT51 (4): BvL003_05140 [QGJ64213.1]; BvL003_18145 [QGJ66616.1]; BvL003_15070 [QGJ66035.1]; BvL003_10465 [QGJ65204.1]
GT119 (4): BvL003_18515 [QGJ66684.1]; BvL003_07635 (SpovE) [QGJ64686.1]; BvL003_17680 (FtsW) [QGJ66526.1]; BvL003_07450 [QGJ64650.1]
GT122 (1): BvL003_16600 [QGJ66320.1]
GTnc (3): BvL003_03700 [QGJ63963.1]; BvL003_18390 [QGJ66659.1]; BvL003_03690 [QGJ63961.1]
PL1 (2): BvL003_03780 [QGJ63978.1]; BvL003_19025 [QGJ66775.1]
PL9 (1): BvL003_17060 [QGJ66405.1]
CE4 (5): BvL003_00970 (PdaB) [QGJ63492.1]; BvL003_04010 (PdaA) [QGJ64023.1]; BvL003_04895 [QGJ64169.1]; BvL003_08380 [QGJ64831.1]; BvL003_12255 [QGJ65545.1]
CE7 (1): BvL003_01715 [QGJ63615.1]
CE9 (1): BvL003_16910 (NagA) [QGJ66377.1]
CE14 (1): BvL003_10540 (Bshb1) [QGJ65219.1]
AA10 (1): BvL003_08890 [QGJ64927.1]
CBM50 (9): BvL003_06355 [QGJ64440.1]; BvL003_12895 [QGJ65660.1]; BvL003_02275 (fragment) [QGJ63722.1]; BvL003_06995 [QGJ66996.1]; BvL003_12755 (SafA) [QGJ65633.1]; BvL003_06225 [QGJ64416.1]; BvL003_06420 [QGJ64452.1]; BvL003_10805 [QGJ65271.1]; BvL003_14465 [QGJ65926.1]
CBM50+CBM50 (2): BvL003_04790 [QGJ64148.1]; BvL003_09640 [QGJ65060.1]
CBM50+CBM50+CBM50+CBM50 (1): BvL003_09760 [QGJ65083.1]
CBM50+CBM50+CBM50+CBM50+CBM50 (1): BvL003_04765 [QGJ64143.1]
CBM50+CBM50+GH18 (2): BvL003_06640 [QGJ64495.1]; BvL003_00115 [QGJ63350.1]

Together, these records describe Bacillus velezensis BvL03.